Biosynthesis of unsaturated fatty acids - Maribacter cobaltidurans
KEGG pathway marb01040
Organism: Maribacter cobaltidurans (Prokaryotes > Bacteria > Bacteroidota > Maribacter)
Derived from the reference map by orthology, which does not show that the pathway is active here.
Class: Metabolism > Lipid metabolism

Reactions:
(6Z,9Z,12Z,15Z,18Z,21Z)-Tetracosahexaenoyl-CoA => (2E,6Z,9Z,12Z,15Z,18Z,21Z)-Tetracosaheptaenoyl-CoA. (6Z,9Z,12Z,15Z,18Z,21Z)-Tetracosahexaenoyl-CoA + Oxygen <=> (2E,6Z,9Z,12Z,15Z,18Z,21Z)-Tetracosaheptaenoyl-CoA + Hydrogen peroxide (R07934, EC 1.3.3.6). Catalysed by acyl-CoA oxidase: CJ263_04220.
(6Z,9Z,12Z,15Z,18Z)-Tetracosapentaenoyl-CoA => (2E,6Z,9Z,12Z,15Z,18Z)-Tetracosahexaenoyl-CoA. (6Z,9Z,12Z,15Z,18Z)-Tetracosapentaenoyl-CoA + Oxygen <=> (2E,6Z,9Z,12Z,15Z,18Z)-Tetracosahexaenoyl-CoA + Hydrogen peroxide (R07950, EC 1.3.3.6). Catalysed by acyl-CoA oxidase: CJ263_04220.
Palmitoyl-CoA => Hexadecanoic acid. Palmitoyl-CoA + H2O <=> CoA + Hexadecanoic acid (R01274, EC 3.1.2.2, 3.1.2.-). Catalysed by acyl-CoA thioesterase I: CJ263_01715.
Octadecanoyl-[acyl-carrier protein] => Oleoyl-[acyl-carrier protein]. Octadecanoyl-[acyl-carrier protein] + 2 Reduced ferredoxin + Oxygen + 2 H+ <=> Oleoyl-[acyl-carrier protein] + 2 Oxidized ferredoxin + 2 H2O (R03370, EC 1.14.19.2). Catalysed by acyl-[acyl-carrier protein] desaturase: CJ263_09130.
